Transport reactions in Mus pahari (part 17 of 19)
Subsystem of 10093 (GEMsforTrophicLevels), a genome-scale metabolic model of Mus pahari. It holds 3956 reactions and 596 genes.

3429. Glucuronidated bile acid excretion (DCA-24g) (DCA24Gte)
   ATP [cytosol] + H2O [cytosol] + Deoxycholic acid-24glucuronide, CDA-24G [cytosol] -> ADP [cytosol] + H+ [cytosol] + Pi [cytosol] + Deoxycholic acid-24glucuronide, CDA-24G [extracellular]
   Genes: Abcc2 or MGP_PahariEiJ_G0017261 or Abcc3 or Abcb11
   Evidence: PMID 10529008, 25210150

3430. Glucuronidated Compound Transport (DCA-24g) (DCA24Gtr)
   Deoxycholic acid-24glucuronide, CDA-24G [cytosol] <-> Deoxycholic acid-24glucuronide, CDA-24G [endoplasmic reticulum]

3431. Glucuronidated bile acid excretion (DCA-3G) (DCA3Gte)
   ATP [cytosol] + H2O [cytosol] + Deoxycholic acid-3glucuronide, CDA-3G [cytosol] -> ADP [cytosol] + H+ [cytosol] + Pi [cytosol] + Deoxycholic acid-3glucuronide, CDA-3G [extracellular]
   Genes: Abcc2 or MGP_PahariEiJ_G0017261 or Abcc3 or Abcb11
   Evidence: PMID 10529008, 25210150

3432. Glucuronidated Compound Transport (DCA-3G) (DCA3Gtr)
   Deoxycholic acid-3glucuronide, CDA-3G [cytosol] <-> Deoxycholic acid-3glucuronide, CDA-3G [endoplasmic reticulum]

3433. Deoxycholic acid 3-sulfate ABC bile acid transporter (DCA3Sabc)
   ATP [cytosol] + H2O [cytosol] + Deoxycholic acid 3-sulfate [cytosol] -> ADP [cytosol] + H+ [cytosol] + Pi [cytosol] + Deoxycholic acid 3-sulfate [extracellular]
   Genes: Abcc2 or MGP_PahariEiJ_G0017261 or Abcc3 or Abcc4
   Evidence: PMID 19131563, 25210150

3434. Glycocholic acid 3-sulfate ABC bile acid transporter (GCA3Sabc)
   ATP [cytosol] + H2O [cytosol] + Glycocholic acid 3-sulfate [cytosol] -> ADP [cytosol] + H+ [cytosol] + Pi [cytosol] + Glycocholic acid 3-sulfate [extracellular]
   Genes: Abcc2 or MGP_PahariEiJ_G0017261 or Abcc3 or Abcc4
   Evidence: PMID 19131563, 25210150

3435. Glycochenodeoxycholic acid 3-sulfate ABC bile acid transporter (GCDCA3Sabc)
   ATP [cytosol] + H2O [cytosol] + Glycochenodeoxycholic acid 3-sulfate [cytosol] -> ADP [cytosol] + H+ [cytosol] + Pi [cytosol] + Glycochenodeoxycholic acid 3-sulfate [extracellular]
   Genes: Abcc2 or MGP_PahariEiJ_G0017261 or Abcc3 or Abcc4
   Evidence: PMID 19131563, 25210150

3436. Glycodeoxycholic acid 3-sulfate ABC bile acid transporter (GDCA3Sabc)
   ATP [cytosol] + H2O [cytosol] + Glycodeoxycholic acid 3-sulfate [cytosol] -> ADP [cytosol] + H+ [cytosol] + Pi [cytosol] + Glycodeoxycholic acid 3-sulfate [extracellular]
   Genes: Abcc2 or MGP_PahariEiJ_G0017261 or Abcc3 or Abcc4
   Evidence: PMID 19131563, 25210150

3437. Glycoursodeoxycholic acid 3-sulfate ABC bile acid transporter (GUDCA3Sabc)
   ATP [cytosol] + H2O [cytosol] + Glycoursodeoxycholic acid 3-sulfate [cytosol] -> ADP [cytosol] + H+ [cytosol] + Pi [cytosol] + Glycoursodeoxycholic acid 3-sulfate [extracellular]
   Genes: Abcc2 or MGP_PahariEiJ_G0017261 or Abcc3 or Abcc4
   Evidence: PMID 19131563, 25210150

3438. Glucuronidated bile acid excretion (HCA-24G) (HCA24Gte)
   ATP [cytosol] + H2O [cytosol] + Hyocholic acid-24glucuronide, HCA-24G [cytosol] -> ADP [cytosol] + H+ [cytosol] + Pi [cytosol] + Hyocholic acid-24glucuronide, HCA-24G [extracellular]
   Genes: Abcc2 or MGP_PahariEiJ_G0017261 or Abcc3 or Abcb11
   Evidence: PMID 10529008, 25210150

3439. Glucuronidated Compound Transport (HCA-24G) (HCA24Gtr)
   Hyocholic acid-24glucuronide, HCA-24G [cytosol] <-> Hyocholic acid-24glucuronide, HCA-24G [endoplasmic reticulum]

3440. Glucuronidated bile acid excretion (HCA-6G) (HCA6Gte)
   ATP [cytosol] + H2O [cytosol] + Hyocholic acid-6glucuronide, HCA-6G [cytosol] -> ADP [cytosol] + H+ [cytosol] + Pi [cytosol] + Hyocholic acid-6glucuronide, HCA-6G [extracellular]
   Genes: Abcc2 or MGP_PahariEiJ_G0017261 or Abcc3 or Abcb11
   Evidence: PMID 10529008, 25210150

3441. Glucuronidated Compound Transport (HCA-6G) (HCA6Gtr)
   Hyocholic acid-6glucuronide, HCA-6G [cytosol] <-> Hyocholic acid-6glucuronide, HCA-6G [endoplasmic reticulum]

3442. Glucuronidated bile acid excretion (HDCA-24G) (HDCA24Gte)
   ATP [cytosol] + H2O [cytosol] + Hyodeoxycholic acid-24glucuronide, HDCA-24G [cytosol] -> ADP [cytosol] + H+ [cytosol] + Pi [cytosol] + Hyodeoxycholic acid-24glucuronide, HDCA-24G [extracellular]
   Genes: Abcc2 or MGP_PahariEiJ_G0017261 or Abcc3 or Abcb11
   Evidence: PMID 10529008, 25210150

3443. Glucuronidated Compound Transport (HDCA-24G) (HDCA24Gtr)
   Hyodeoxycholic acid-24glucuronide, HDCA-24G [cytosol] <-> Hyodeoxycholic acid-24glucuronide, HDCA-24G [endoplasmic reticulum]

3444. Glucuronidated bile acid excretion (HDCA-6G) (HDCA6Gte)
   ATP [cytosol] + H2O [cytosol] + Hyodeoxycholic acid-6glucuronide, HDCA-6G [cytosol] -> ADP [cytosol] + H+ [cytosol] + Pi [cytosol] + Hyodeoxycholic acid-6glucuronide, HDCA-6G [extracellular]
   Genes: Abcc2 or MGP_PahariEiJ_G0017261 or Abcc3 or Abcb11
   Evidence: PMID 10529008, 25210150

3445. Glucuronidated Compound Transport (HDCA-6G) (HDCA6Gtr)
   Hyodeoxycholic acid-6glucuronide, HDCA-6G [cytosol] <-> Hyodeoxycholic acid-6glucuronide, HDCA-6G [endoplasmic reticulum]

3446. Glucuronidated bile acid excretion (LCA-24G) (LCA24Gte)
   ATP [cytosol] + H2O [cytosol] + Lithocholic acid-24glucuronide, CDCA-24G [cytosol] -> ADP [cytosol] + H+ [cytosol] + Pi [cytosol] + Lithocholic acid-24glucuronide, CDCA-24G [extracellular]
   Genes: Abcc2 or MGP_PahariEiJ_G0017261 or Abcc3 or Abcb11
   Evidence: PMID 10529008, 25210150

3447. Glucuronidated Compound Transport (LCA-24G) (LCA24Gtr)
   Lithocholic acid-24glucuronide, CDCA-24G [cytosol] <-> Lithocholic acid-24glucuronide, CDCA-24G [endoplasmic reticulum]

3448. Glucuronidated bile acid excretion (LCA-3G) (LCA3Gte)
   ATP [cytosol] + H2O [cytosol] + Lithocholic acid-3glucuronide, CDCA-3G [cytosol] -> ADP [cytosol] + H+ [cytosol] + Pi [cytosol] + Lithocholic acid-3glucuronide, CDCA-3G [extracellular]
   Genes: Abcc2 or MGP_PahariEiJ_G0017261 or Abcc3 or Abcb11
   Evidence: PMID 10529008, 25210150

3449. Glucuronidated Compound Transport (LCA-3G) (LCA3Gtr)
   Lithocholic acid-3glucuronide, CDCA-3G [cytosol] <-> Lithocholic acid-3glucuronide, CDCA-3G [endoplasmic reticulum]

3450. Lithocholic acid 3-sulfate ABC bile acid transporter (LCA3Sabc)
   ATP [cytosol] + H2O [cytosol] + Lithocholic acid 3-sulfate [cytosol] -> ADP [cytosol] + H+ [cytosol] + Pi [cytosol] + Lithocholic acid 3-sulfate [extracellular]
   Genes: Abcc2 or MGP_PahariEiJ_G0017261 or Abcc3 or Abcc4
   Evidence: PMID 19131563, 25210150

3451. Bile salt transport (hyodeoxycholic acid) (M02155tr)
   hyodeoxycholate [cytosol] <-> hyodeoxycholate [endoplasmic reticulum]
   Evidence: PMID 15975683

3452. Taurocholic acid 3-sulfate ABC bile acid transporter (TCA3Sabc)
   ATP [cytosol] + H2O [cytosol] + Taurocholic acid 3-sulfate [cytosol] -> ADP [cytosol] + H+ [cytosol] + Pi [cytosol] + Taurocholic acid 3-sulfate [extracellular]
   Genes: Abcc2 or MGP_PahariEiJ_G0017261 or Abcc3 or Abcc4
   Evidence: PMID 19131563, 25210150

3453. Taurochenodeoxycholic acid 3-sulfate ABC bile acid transporter (TCDCA3Sabc)
   ATP [cytosol] + H2O [cytosol] + Taurochenodeoxycholic acid 3-sulfate [cytosol] -> ADP [cytosol] + H+ [cytosol] + Pi [cytosol] + Taurochenodeoxycholic acid 3-sulfate [extracellular]
   Genes: Abcc2 or MGP_PahariEiJ_G0017261 or Abcc3 or Abcc4
   Evidence: PMID 19131563, 25210150

3454. Taurodeoxycholic acid 3-sulfate ABC bile acid transporter (TDCA3Sabc)
   ATP [cytosol] + H2O [cytosol] + Taurodeoxycholic acid 3-sulfate [cytosol] -> ADP [cytosol] + H+ [cytosol] + Pi [cytosol] + Taurodeoxycholic acid 3-sulfate [extracellular]
   Genes: Abcc2 or MGP_PahariEiJ_G0017261 or Abcc3 or Abcc4
   Evidence: PMID 19131563, 25210150

3455. Tauroursodeoxycholic acid 3-sulfate ABC bile acid transporter (TUDCA3Sabc)
   ATP [cytosol] + H2O [cytosol] + Tauroursodeoxycholic acid 3-sulfate [cytosol] -> ADP [cytosol] + H+ [cytosol] + Pi [cytosol] + Tauroursodeoxycholic acid 3-sulfate [extracellular]
   Genes: Abcc2 or MGP_PahariEiJ_G0017261 or Abcc3 or Abcc4
   Evidence: PMID 19131563, 25210150

3456. Ursodeoxycholic acid 3-sulfate ABC bile acid transporter (UDCA3Sabc)
   ATP [cytosol] + H2O [cytosol] + Ursodeoxycholic acid 3-sulfate [cytosol] -> ADP [cytosol] + H+ [cytosol] + Pi [cytosol] + Ursodeoxycholic acid 3-sulfate [extracellular]
   Genes: Abcc2 or MGP_PahariEiJ_G0017261 or Abcc3 or Abcc4
   Evidence: PMID 19131563, 25210150

3457. 1A25HVITD2tm
   1-alpha,25-dihydroxyvitamin D2 [mitochondria] <-> 1-alpha,25-dihydroxyvitamin D2 [cytosol]

3458. 1A25HVITD2t
   1-alpha,25-dihydroxyvitamin D2 [cytosol] <-> 1-alpha,25-dihydroxyvitamin D2 [extracellular]

3459. GLACtm
   D-glucurono-6,3-lactone [cytosol] <-> D-glucurono-6,3-lactone [mitochondria]

3460. PIt2mi
   H+ [inner mitochondria] + Pi [inner mitochondria] -> H+ [mitochondria] + Pi [mitochondria]
   Genes: Slc25a3

3461. Htmi
   H+ [inner mitochondria] -> H+ [mitochondria]
   Genes: Ucp3 or Ucp2 or Slc25a27 or Ucp1 or Slc25a14

3462. HMR_10023
   biomass [cytosol] -> biomass [extracellular]

3463. acyl-CoA pool transport (Cytosol to Peroxisome) (HMR_10040)
   acyl-CoA pool [cytosol] <-> acyl-CoA pool [peroxisome]

3464. TAG-chylomicron pool transport (Cytosol to Extracellular) (HMR_10042)
   TAG-chylomicron pool [cytosol] -> TAG-chylomicron pool [extracellular]

3465. TAG-chylomicron pool transport (Cytosol to Lysosome) (HMR_10043)
   TAG-chylomicron pool [cytosol] <-> TAG-chylomicron pool [lysosome]

3466. 1,2-diacylglycerol-LD-PC pool transport(Cytosol to Golgi apparatus) (HMR_10044)
   1,2-diacylglycerol-LD-PC pool [cytosol] <-> 1,2-diacylglycerol-LD-PC pool [Golgi apparatus]

3467. 1,2-diacylglycerol-LD-PC pool transport(Cytosol to Nucleus) (HMR_10045)
   1,2-diacylglycerol-LD-PC pool [cytosol] <-> 1,2-diacylglycerol-LD-PC pool [nucleus]

3468. 1,2-diacylglycerol-LD-PC pool transport(Cytosol to (HMR_10046)
   1,2-diacylglycerol-LD-PC pool [cytosol] -> 1,2-diacylglycerol-LD-PC pool [extracellular]

3469. 1,2-diacylglycerol-LD-PI pool transport(Cytosol to Extracellular) (HMR_10048)
   1,2-diacylglycerol-LD-PI pool [cytosol] <-> 1,2-diacylglycerol-LD-PI pool [nucleus]

3470. CDP-diacylglycerol-CL pool transport(Cytosol to Mitochondria) (HMR_10049)
   CDP-diacylglycerol-CL pool [cytosol] <-> CDP-diacylglycerol-CL pool [mitochondria]

3471. fatty acid-chylomicron pool transport(Cytosol to Extracellular) (HMR_10050)
   fatty acid-chylomicron pool [cytosol] -> fatty acid-chylomicron pool [extracellular]

3472. fatty acid-VLDL pool transport(Cytosol to Extracellular) (HMR_10051)
   fatty acid-VLDL pool [cytosol] -> fatty acid-VLDL pool [extracellular]

3473. phosphatidate-LD-PI pool transport(Cytosol to Mitochondria) (HMR_10053)
   phosphatidate-LD-PI pool [cytosol] <-> phosphatidate-LD-PI pool [mitochondria]

3474. phosphatidate-LD-PI pool transport(Cytosol to Endoplasmic reticulum) (HMR_10054)
   phosphatidate-LD-PI pool [cytosol] <-> phosphatidate-LD-PI pool [endoplasmic reticulum]

3475. phosphatidate-LD-PI pool transport (Cytosol to Golgi apparatus) (HMR_10055)
   phosphatidate-LD-PI pool [cytosol] <-> phosphatidate-LD-PI pool [Golgi apparatus]

3476. phosphatidate-LD-PS pool transport (Cytosol to Endoplasmic reticulum) (HMR_10056)
   phosphatidate-LD-PS pool [cytosol] <-> phosphatidate-LD-PS pool [endoplasmic reticulum]

3477. phosphatidate-LD-PS pool transport (Cytosol to Golgi apparatus) (HMR_10057)
   phosphatidate-LD-PS pool [cytosol] <-> phosphatidate-LD-PS pool [Golgi apparatus]

3478. protein transport (Cytosol to Endoplasmic reticulum) (HMR_10058)
   [protein] [cytosol] <-> [protein] [endoplasmic reticulum]

3479. N-formyl-L-glutamate transport (Cytosol to Extracellular) (HMR_10059)
   N-formyl-L-glutamate [cytosol] -> N-formyl-L-glutamate [extracellular]

3480. HMR_10073
   ATP [cytosol] + H2O [cytosol] + alpha-muricholic acid [cytosol] -> ADP [cytosol] + H+ [cytosol] + Pi [cytosol] + alpha-muricholic acid [extracellular]
   Genes: Abcc3 or Abcb11
   Evidence: PMID 2018466, 6861760

3481. HMR_10075
   ATP [cytosol] + H2O [cytosol] + beta-muricholic acid [cytosol] -> ADP [cytosol] + H+ [cytosol] + Pi [cytosol] + beta-muricholic acid [extracellular]
   Genes: Abcc3 or Abcb11
   Evidence: PMID 2018466, 6861760

3482. HMR_10079
   ATP [cytosol] + H2O [cytosol] + tauro-alpha-muricholic acid [cytosol] -> ADP [cytosol] + H+ [cytosol] + Pi [cytosol] + tauro-alpha-muricholic acid [extracellular]
   Genes: Abcc3 or Abcb11
   Evidence: PMID 17404808, 19498215

3483. HMR_10100
   ATP [cytosol] + H2O [cytosol] + taurodehydrocholic acid [cytosol] -> ADP [cytosol] + H+ [cytosol] + Pi [cytosol] + taurodehydrocholic acid [extracellular]
   Genes: Abcc3 or Abcb11
   Evidence: PMID 17404808, 19498215

3484. HMR_10101
   ATP [cytosol] + H2O [cytosol] + taurohyocholic acid [cytosol] -> ADP [cytosol] + H+ [cytosol] + Pi [cytosol] + taurohyocholic acid [extracellular]
   Genes: Abcc3 or Abcb11
   Evidence: PMID 17404808, 19498215

3485. HMR_10102
   ATP [cytosol] + H2O [cytosol] + glycohyocholic acid [cytosol] -> ADP [cytosol] + H+ [cytosol] + Pi [cytosol] + glycohyocholic acid [extracellular]
   Genes: Abcc3 or Abcb11
   Evidence: PMID 17404808, 19498215

3486. HMR_10104
   ATP [cytosol] + H2O [cytosol] + murideoxycholic acid [cytosol] -> ADP [cytosol] + H+ [cytosol] + Pi [cytosol] + murideoxycholic acid [extracellular]
   Genes: Abcc3 or Abcb11
   Evidence: PMID 17404808, 19498215

3487. HMR_10109
   ATP [cytosol] + H2O [cytosol] + glycodehydrocholic acid [cytosol] -> ADP [cytosol] + H+ [cytosol] + Pi [cytosol] + glycodehydrocholic acid [extracellular]
   Genes: Abcc3 or Abcb11
   Evidence: PMID 17404808, 19498215

3488. HMR_10115
   ATP [cytosol] + H2O [cytosol] + tauro-beta-muricholic acid [cytosol] -> ADP [cytosol] + H+ [cytosol] + Pi [cytosol] + tauro-beta-muricholic acid [extracellular]
   Genes: Abcc3 or Abcb11
   Evidence: PMID 17404808, 19498215

3489. HMR_10117
   ATP [cytosol] + H2O [cytosol] + tauro-omega-muricholic acid [cytosol] -> ADP [cytosol] + H+ [cytosol] + Pi [cytosol] + tauro-omega-muricholic acid [extracellular]
   Genes: Abcc3 or Abcb11
   Evidence: PMID 17404808, 19498215

3490. HMR_10126
   ATP [cytosol] + H2O [cytosol] + glycohyodeoxycholic acid [cytosol] -> ADP [cytosol] + H+ [cytosol] + Pi [cytosol] + glycohyodeoxycholic acid [extracellular]
   Genes: Abcc3 or Abcb11
   Evidence: PMID 17404808, 19498215

3491. HMR_0025
   activation-ppara [nucleus] -> activation-ppara [cytosol]
   Genes: Me1 or Hmgcs1 or Tnfrsf21 or Slc27a1 or Tiam2 or Trib3 or Npas2 or Rgl1 or G0s2 or LOC110323066 or Glipr1 or MGP_PahariEiJ_G0031418
   Evidence: PMID 12505311, 14999402, 19710929, 17604218, 16476485, 18288277, 16503871, 10529898, 11330046

3492. HMR_0026
   activation-ppara [cytosol] -> activation-ppara [endoplasmic reticulum]
   Genes: Fads1 or LOC110328033 or Hmgcr or LOC110338888 or MGP_PahariEiJ_G0027629 or MGP_PahariEiJ_G0028643 or Fdft1
   Evidence: PMID 12505311, 14999402, 19710929, 17604218, 16476485, 18288277, 16503871, 10529898, 11330046

3493. HMR_0027
   activation-ppara [cytosol] -> activation-ppara [mitochondria]
   Genes: Cpt1a or Alas1 or Acsl1 or Hmgcs2 or Acadm or Cpt2
   Evidence: PMID 12505311, 14999402, 19710929, 17604218, 16476485, 18288277, 16503871, 10529898, 11330046

3494. HMR_0028
   activation-ppara [cytosol] -> activation-ppara [peroxisome]
   Genes: Pex11a or Acox1
   Evidence: PMID 12505311, 14999402, 19710929, 17604218, 16476485, 18288277, 16503871, 10529898, 11330046

3495. HMR_0029
   activation-ppara [cytosol] -> activation-ppara [extracellular]
   Genes: Apoa1 or Apoa5 or Angptl4 or LOC110316212 or Cd36 or Agt or Ccn2 or Apoa2 or Abca1
   Evidence: PMID 12505311, 14999402, 19710929, 17604218, 16476485, 18288277, 16503871, 10529898, 11330046

3496. HMR_0030
   activation-ppara [cytosol] -> activation-ppara [nucleus]
   Genes: Plin1 or Pex11a or Pnpla2 or Cpt1a or Fads2 or Fads1 or MGP_PahariEiJ_G0014384 or LOC110324270 or LOC110334618 or Apoa1 or Apoa5 or Ehhadh or Srebf1 or Acaca or Cbx1 or Acox1 or Fasn or Cidea or Dgat1 or Gpd1 or Angptl4 or Acsl1 or Lpl or Slc27a1 or LOC110316212 or Cd36 or Pdk4 or Fabp1 or Pdia2 or Slc27a4 or Pltp or Hmgcs2 or Mttp or Acadm or Apoa2 or Abca1 or LOC110323066 or Cpt2 or MGP_PahariEiJ_G0028643
   Evidence: PMID 12505311, 14999402, 19710929, 17604218, 16476485, 18288277, 16503871, 10529898, 11330046

3497. HMR_9580
   Ca2+ [cytosol] + 4 Li+ [extracellular] -> Ca2+ [extracellular] + 4 Li+ [cytosol]
   Genes: Slc8b1

3498. Na+/Ca2+-NH4+ Antiport (NCNt)
   Ca2+ [extracellular] + 4 Na+ [cytosol] + NH4+ [extracellular] <-> Ca2+ [cytosol] + 4 Na+ [extracellular] + NH4+ [cytosol]
   Genes: Slc24a1 or Slc24a2
   Evidence: PMID 10484410, 10662833, 11294880, 12379639, 14770312, 9478004

3499. HMR_7629, EC 3.6.3.8
   ATP [cytosol] + 2 Ca2+ [cytosol] + H2O [cytosol] -> ADP [cytosol] + 2 Ca2+ [extracellular] + H+ [cytosol] + Pi [cytosol]
   Genes: Atp2a1 or Atp2c1 or Atp2a3 or Atp2b2 or Atp2c2 or Atp2a2 or Atp2b4 or Atp2b1 or Atp2b3

3500. Transport of Homocarnosine (HMCARNt)
   Ca2+ [cytosol] + H+ [extracellular] + homocarnosine [cytosol] <-> Ca2+ [extracellular] + H+ [cytosol] + homocarnosine [extracellular]
   Evidence: PMID 24514908

3501. Calcium (Ca+2) Transport via Diffusion (Extracellular to Cytosol) (CA2t), EC 3.6.3.8
   Ca2+ [extracellular] <-> Ca2+ [cytosol]
   Evidence: PMID 21749716

3502. HMR_7630
   Ca2+ [cytosol] + 3 Na+ [extracellular] -> Ca2+ [extracellular] + 3 Na+ [cytosol]
   Genes: Slc8a1 or Slc8a2 or Slc8a3

3503. HMR_7631
   Ca2+ [cytosol] + K+ [cytosol] + 4 Na+ [extracellular] -> Ca2+ [extracellular] + K+ [extracellular] + 4 Na+ [cytosol]
   Genes: Slc24a1 or Slc24a5 or Slc24a3 or Slc24a2 or Slc24a4

3504. HMR_7632
   Ca2+ [cytosol] + 4 Na+ [extracellular] + NH3 [cytosol] -> Ca2+ [extracellular] + 4 Na+ [cytosol] + NH3 [extracellular]
   Genes: Slc24a1 or Slc24a2

3505. Ca ATPase (CAATPS), EC 3.6.3.6
   ATP [cytosol] + Ca2+ [cytosol] + H2O [cytosol] -> ADP [cytosol] + Ca2+ [extracellular] + H+ [extracellular] + Pi [cytosol]
   Genes: Atp2b2 or Atp2b4 or Atp2b1 or Atp2b3
   Evidence: PMID 7876199, 8396145

3506. HMR 9581 (HMR_9581)
   guanidine [cytosol] <-> guanidine [extracellular]
   Genes: Slc22a1 or Slc22a3

3507. HMR 9582 (HMR_9582)
   guanidine [extracellular] + H+ [extracellular] -> guanidine [cytosol] + H+ [cytosol]
   Genes: LOC110331325

3508. HMR 9583 (HMR_9583)
   metformin [cytosol] <-> metformin [extracellular]
   Genes: Slc22a1 or LOC110338260

3509. HMR 9584 (HMR_9584)
   H+ [extracellular] + metformin [extracellular] -> H+ [cytosol] + metformin [cytosol]
   Genes: LOC110331325

3510. HMR_0018
   cholesterol [cytosol] <-> cholesterol [extracellular]
   Genes: Npc1l1

3511. HMR 0019 (HMR_0019)
   cholesterol-ester pool [extracellular] -> cholesterol-ester pool [lysosome]
   Genes: Scarb1

3512. HMR 3597 (HMR_3597)
   cholesterol-ester pool [lysosome] -> cholesterol-ester pool [endoplasmic reticulum]

3513. HMR 0020 (HMR_0020)
   cholesterol-ester pool [cytosol] <-> cholesterol-ester pool [endoplasmic reticulum]

3514. HMR_0444
   glycerol [cytosol] <-> glycerol [extracellular]
   Genes: Aqp7 or Aqp3
   Evidence: PMID 9124577

3515. Water And Glycerol Transport by Aqp (H2OGLYAQPt)
   glycerol [extracellular] + H2O [extracellular] <-> glycerol [cytosol] + H2O [cytosol]
   Genes: Aqp9 or Aqp7 or Aqp3

3516. HMR_0446
   glycerol [cytosol] <-> glycerol [mitochondria]
   Evidence: PMID 9124577

3517. HMR 0469 (HMR_0469)
   ATP [cytosol] + H2O [cytosol] + PE-LD pool [cytosol] -> ADP [cytosol] + H+ [cytosol] + PE-LD pool [extracellular] + Pi [cytosol]
   Evidence: PMID 12663868, 16622704, 17404808

3518. Phosphatidylethanolamine Flippase (PEFLIP), EC 3.6.3.1
   ATP [cytosol] + H2O [cytosol] + PE-LD pool [extracellular] -> ADP [cytosol] + H+ [cytosol] + PE-LD pool [cytosol] + Pi [cytosol]
   Genes: Atp10a or Atp8a1 or LOC110316212
   Evidence: PMID 10198212, 10856717, 11353404

3519. HMR_8528
   PE-LD pool [cytosol] <-> PE-LD pool [mitochondria]

3520. HMR_8527
   PE-LD pool [cytosol] <-> PE-LD pool [Golgi apparatus]

3521. Phosphatidylethanolamine Flippase (PEFLIPm), EC 3.6.3.1
   ATP [cytosol] + H2O [cytosol] + PE-LD pool [cytosol] -> ADP [cytosol] + H+ [cytosol] + PE-LD pool [mitochondria] + Pi [cytosol]
   Genes: Atp10a or Atp8a1
   Evidence: PMID 10198212, 10856717, 11353404

3522. Phosphatidylethanolamine Transport (PEt), EC 2.3.1.12
   PE-LD pool [extracellular] <-> PE-LD pool [cytosol]
   Evidence: PMID 11591435, 12814641, 15599942, 1679347, 7487879, 8188243

3523. HMR_1082
   leukotriene C4 [cytosol] -> leukotriene C4 [extracellular]
   Genes: Abcc1
   Evidence: PMID 2753893, 10064732

3524. Leukotriene Transport by ABCa8 (LEUKABCtc)
   ATP [cytosol] + H2O [cytosol] + leukotriene C4 [extracellular] -> ADP [cytosol] + H+ [cytosol] + leukotriene C4 [cytosol] + Pi [cytosol]
   Genes: LOC110331577

3525. HMR_1910
   ATP [endoplasmic reticulum] + cholesterol [endoplasmic reticulum] + H2O [endoplasmic reticulum] -> ADP [endoplasmic reticulum] + cholesterol [cytosol] + H+ [endoplasmic reticulum] + Pi [endoplasmic reticulum]
   Evidence: PMID 15209530

3526. HMR_1911
   ATP [cytosol] + cholesterol [cytosol] + H2O [cytosol] -> ADP [cytosol] + cholesterol [extracellular] + H+ [cytosol] + Pi [cytosol]
   Genes: (Abcg5 and Abcg8) or Abcg1 or Abca1
   Evidence: PMID 12663868, 16622704, 17404808

3527. HMR_1919, EC 2.8.2.2
   cholesterol + PAPS -> cholesterol-sulfate + H+ + PAP  (cytosol)
   Genes: Sult2b1 or LOC110317351 or LOC110337725

3528. HMR 7949 (HMR_7949)
   cholesterol-sulfate [cytosol] <-> cholesterol-sulfate [endoplasmic reticulum]

3529. Transport of Cholesterol Sulfate, Extracellular Space, within Lipoproteins (CHSTEROLSte)
   cholesterol-sulfate [cytosol] -> cholesterol-sulfate [extracellular]
   Evidence: PMID 10998465

3530. HMR_1915
   cholesterol [cytosol] <-> cholesterol [mitochondria]

3531. HMR_5046
   cholesterol [lysosome] <-> cholesterol [mitochondria]
   Genes: Stard3

3532. Cholesterol Intracellular Transport (CHSTEROLt2)
   cholesterol [endoplasmic reticulum] <-> cholesterol [mitochondria]
   Evidence: PMID 12370263, 12770731

3533. HMR_1917
   cholesterol [cytosol] <-> cholesterol [lysosome]
   Genes: MGP_PahariEiJ_G0018741 or Hdlbp

3534. HMR_5045
   cholesterol [lysosome] <-> cholesterol [endoplasmic reticulum]

3535. HMR_1530
   cholesterol [cytosol] <-> cholesterol [endoplasmic reticulum]

3536. ATP-Binding Cassette (ABC) Tcdb:3.A.1.204.5 (r0924)
   ATP [endoplasmic reticulum] + cholesterol [endoplasmic reticulum] + H2O [endoplasmic reticulum] -> ADP [endoplasmic reticulum] + cholesterol [extracellular] + H+ [endoplasmic reticulum] + Pi [endoplasmic reticulum]
   Genes: Abcg5 and Abcg8
   Evidence: PMID 15209530

3537. HMR 1916 (HMR_1916)
   cholesterol [cytosol] <-> cholesterol [Golgi apparatus]
   Genes: MGP_PahariEiJ_G0018741 or Hdlbp

3538. HMR_8661
   ATP [cytosol] + cholesterol [Golgi apparatus] + H2O [cytosol] -> ADP [cytosol] + cholesterol [cytosol] + H+ [cytosol] + Pi [cytosol]
   Genes: Abca1

3539. HMR_4321
   fructose [cytosol] <-> fructose [extracellular]
   Genes: Slc2a9 or Slc2a8 or Slc2a2 or Slc2a5 or Slc2a7
   Evidence: PMID 12750891

3540. HMR_8872
   fructose [extracellular] + Na+ [extracellular] -> fructose [cytosol] + Na+ [cytosol]
   Genes: Slc5a9

3541. HMR_4861
   inositol [cytosol] <-> inositol [extracellular]
   Genes: Slc2a13
   Evidence: PMID 10785372, 1313850, 1992775, 3085711, 7822436, 8240303

3542. HMR_8911
   inositol [extracellular] + Na+ [extracellular] -> inositol [cytosol] + Na+ [cytosol]
   Genes: Slc5a3

3543. HMR_4860
   inositol [cytosol] -> inositol [endoplasmic reticulum]
   Evidence: PMID 10785372, 1313850, 1992775, 3085711, 7822436, 8240303

3544. HMR_8912
   inositol [extracellular] + 2 Na+ [extracellular] -> inositol [cytosol] + 2 Na+ [cytosol]
   Genes: Slc5a11 or Slc5a3

3545. HMR_9611
   H+ [extracellular] + inositol [extracellular] -> H+ [cytosol] + inositol [cytosol]
   Genes: Slc2a13

3546. HMR_4958
   ribose [cytosol] <-> ribose [extracellular]
   Evidence: PMID 15234337

3547. Ribose Transport in via Proton Symporter (RIBt2)
   H+ [extracellular] + ribose [extracellular] -> H+ [cytosol] + ribose [cytosol]
   Evidence: PMID 15234337

3548. HMR_4983
   Na+ [extracellular] + thymidine [extracellular] -> Na+ [cytosol] + thymidine [cytosol]
   Genes: Slc28a1
   Evidence: PMID 12856181, 10772724

3549. HMR_5034
   thymidine [cytosol] <-> thymidine [extracellular]
   Genes: Slc29a2 or Slc29a1
   Evidence: PMID 12838422, 12006583, 14747464, 16595656, 17187757, 17279066, 7479738

3550. HMR_6356
   2 Na+ [extracellular] + thymidine [extracellular] -> 2 Na+ [cytosol] + thymidine [cytosol]
   Genes: Slc28a3
   Evidence: PMID 12856181

3551. HMR_5033
   thymidine [cytosol] <-> thymidine [mitochondria]
   Genes: Slc29a1
   Evidence: PMID 12838422, 12006583, 14747464, 16595656, 17187757, 17279066, 7479738

3552. HMR_7726
   thymidine [cytosol] <-> thymidine [lysosome]
   Genes: Slc29a3

3553. Thymidine Transport in via Proton Symport Reversible (THMDt2r)
   H+ [extracellular] + thymidine [extracellular] <-> H+ [cytosol] + thymidine [cytosol]
   Genes: Slc28a3

3554. HMR_4989
   nicotinate [cytosol] <-> nicotinate [extracellular]
   Evidence: PMID 17928533

3555. Transport of Nicotinate (NACHORCTL3le)
   H+ [extracellular] + nicotinate [extracellular] -> H+ [cytosol] + nicotinate [cytosol]
   Genes: MGP_PahariEiJ_G0008411 or LOC110328465
   Evidence: PMID 18411268, 15728713

3556. Nicotinate Transport by Smct1 (NACSMCTte)
   Na+ [extracellular] + nicotinate [extracellular] <-> Na+ [cytosol] + nicotinate [cytosol]
   Genes: Slc5a8

3557. HMR_4992
   creatine [cytosol] <-> creatine [extracellular]
   Genes: Slc6a8
   Evidence: PMID 11165387, 12110547, 12145274, 15918910, 3896131, 9386672

3558. HMR_8429
   creatine [extracellular] + 2 Na+ [extracellular] -> creatine [cytosol] + 2 Na+ [cytosol]
   Genes: Slc6a8

3559. HMR_8428
   creatine [cytosol] -> creatine [mitochondria]

3560. HMR_5003
   cytidine [cytosol] <-> cytidine [extracellular]
   Genes: Slc29a2 or Slc29a1
   Evidence: PMID 12838422, 12006583, 14747464, 16595656, 17187757, 17279066, 7479738

3561. HMR_5038
   cytidine [extracellular] + Na+ [extracellular] -> cytidine [cytosol] + Na+ [cytosol]
   Genes: Slc28a1
   Evidence: PMID 12856181, 10772724

3562. HMR_7723
   cytidine [cytosol] <-> cytidine [mitochondria]
   Genes: Slc29a1

3563. HMR_8447
   cytidine [cytosol] <-> cytidine [nucleus]

3564. HMR_7722
   cytidine [cytosol] <-> cytidine [lysosome]
   Genes: Slc29a3

3565. Cytidine Transport in via Proton Symport, Reversible (CYTDt2r)
   cytidine [extracellular] + H+ [extracellular] <-> cytidine [cytosol] + H+ [cytosol]
   Genes: Slc28a3

3566. HMR_6361
   cytidine [extracellular] + 2 Na+ [extracellular] -> cytidine [cytosol] + 2 Na+ [cytosol]
   Genes: Slc28a3
   Evidence: PMID 12856181

3567. HMR_5008
   deoxyuridine [cytosol] <-> deoxyuridine [extracellular]
   Genes: Slc29a2 or Slc29a1
   Evidence: PMID 12838422, 12006583, 14747464, 16595656, 17187757, 17279066, 7479738

3568. HMR_6352
   deoxyuridine [extracellular] + Na+ [extracellular] -> deoxyuridine [cytosol] + Na+ [cytosol]
   Genes: Slc28a1 or Slc28a3 or Slc28a2 or MGP_PahariEiJ_G0025659
   Evidence: PMID 12856181, 10772724

3569. HMR_8868
   deoxyuridine [cytosol] <-> deoxyuridine [nucleus]

3570. HMR 6362 (HMR_6362)
   deoxyuridine [extracellular] + 2 Na+ [extracellular] -> deoxyuridine [cytosol] + 2 Na+ [cytosol]
   Genes: Slc28a3
   Evidence: PMID 12856181

3571. HMR_5013
   spermine [cytosol] <-> spermine [extracellular]
   Genes: Slc22a1
   Evidence: PMID 1526979

3572. Spermine Transport via Proton Antiport (SPRMt2r)
   H+ [cytosol] + spermine [extracellular] <-> H+ [extracellular] + spermine [cytosol]
   Evidence: PMID 21749716

3573. HMR_6928
   spermine [cytosol] <-> spermine [peroxisome]

3574. HMR_5021
   ascorbate [extracellular] + Na+ [extracellular] -> ascorbate [cytosol] + Na+ [cytosol]
   Genes: Slc23a1 or Slc23a2
   Evidence: PMID 14977409

3575. HMR_8618
   ascorbate [cytosol] <-> ascorbate [extracellular]

3576. HMR_6275
   ascorbate [extracellular] + 2 Na+ [extracellular] -> ascorbate [cytosol] + 2 Na+ [cytosol]
   Genes: Slc23a1 or Slc23a2
   Evidence: PMID 12845532

3577. Transport of L-Ascorbate by Svct1 Or Svct2 Transporter (ASCBSVCTtc)
   ascorbate [extracellular] + ATP [cytosol] + H2O [cytosol] + 2 Na+ [extracellular] -> ADP [cytosol] + ascorbate [cytosol] + H+ [cytosol] + 2 Na+ [cytosol] + Pi [cytosol]
   Genes: Slc23a1 or Slc23a2
   Evidence: PMID 18094143, 11396616, 17222174

3578. HMR_5035
   uridine [cytosol] <-> uridine [extracellular]
   Genes: Slc29a2 or Slc29a1
   Evidence: PMID 12838422, 12006583, 14747464, 16595656, 17187757, 17279066, 7479738

3579. HMR_6351
   Na+ [extracellular] + uridine [extracellular] -> Na+ [cytosol] + uridine [cytosol]
   Genes: Slc28a1 or Slc28a2 or MGP_PahariEiJ_G0025659
   Evidence: PMID 12856181, 10772724

3580. HMR_7719
   uridine [cytosol] <-> uridine [mitochondria]
   Genes: Slc29a1

3581. HMR_8862
   uridine [cytosol] <-> uridine [nucleus]

3582. HMR_7718
   uridine [cytosol] <-> uridine [lysosome]
   Genes: Slc29a3

3583. Uridine Transport in via Proton Symport Reversible (URIt2r)
   H+ [extracellular] + uridine [extracellular] <-> H+ [cytosol] + uridine [cytosol]
   Genes: Slc28a3

3584. HMR_6358
   2 Na+ [extracellular] + uridine [extracellular] -> 2 Na+ [cytosol] + uridine [cytosol]
   Genes: Slc28a3
   Evidence: PMID 12856181

3585. HMR_5039
   deoxyadenosine [extracellular] + Na+ [extracellular] -> deoxyadenosine [cytosol] + Na+ [cytosol]
   Genes: Slc28a1
   Evidence: PMID 12856181, 10772724

3586. HMR_6367
   deoxyadenosine [cytosol] <-> deoxyadenosine [extracellular]
   Genes: Slc29a2 or Slc29a1
   Evidence: PMID 12838422, 12006583, 14747464, 16595656, 17187757, 17279066, 7479738

3587. HMR 6363 (HMR_6363)
   deoxyadenosine [extracellular] + 2 Na+ [extracellular] -> deoxyadenosine [cytosol] + 2 Na+ [cytosol]
   Genes: Slc28a3
   Evidence: PMID 12856181

3588. HMR_5040
   deoxycytidine [extracellular] + Na+ [extracellular] -> deoxycytidine [cytosol] + Na+ [cytosol]
   Genes: Slc28a1
   Evidence: PMID 12856181, 10772724

3589. HMR_6368
   deoxycytidine [cytosol] <-> deoxycytidine [extracellular]
   Genes: Slc29a2 or Slc29a1
   Evidence: PMID 12838422, 12006583, 14747464, 16595656, 17187757, 17279066, 7479738

3590. HMR 6364 (HMR_6364)
   deoxycytidine [extracellular] + 2 Na+ [extracellular] -> deoxycytidine [cytosol] + 2 Na+ [cytosol]
   Genes: Slc28a3
   Evidence: PMID 12856181

3591. HMR_8475
   deoxycytidine [cytosol] <-> deoxycytidine [mitochondria]
   Genes: Slc29a2 or Slc29a1
   Evidence: PMID 12838422, 12006583, 14747464, 16595656, 17187757, 17279066, 7479738

3592. HMR 8476 (HMR_8476)
   deoxycytidine [cytosol] <-> deoxycytidine [nucleus]
   Genes: Slc29a2 or Slc29a1
   Evidence: PMID 12838422, 12006583, 14747464, 16595656, 17187757, 17279066, 7479738

3593. HMR_5041
   deoxyguanosine [extracellular] + Na+ [extracellular] -> deoxyguanosine [cytosol] + Na+ [cytosol]
   Genes: Slc28a2 or MGP_PahariEiJ_G0025659
   Evidence: PMID 12856181, 10772724

3594. HMR_6366
   deoxyguanosine [cytosol] <-> deoxyguanosine [extracellular]
   Genes: Slc29a2 or Slc29a1
   Evidence: PMID 12838422, 12006583, 14747464, 16595656, 17187757, 17279066, 7479738

3595. HMR 6359 (HMR_6359)
   deoxyguanosine [extracellular] + 2 Na+ [extracellular] -> deoxyguanosine [cytosol] + 2 Na+ [cytosol]
   Genes: Slc28a3
   Evidence: PMID 12856181

3596. HMR_4997
   deoxyguanosine [cytosol] -> deoxyguanosine [mitochondria]
   Genes: Slc29a2 or Slc29a1
   Evidence: PMID 12006583, 16595656, 17187757, 3566277

3597. HMR_5439
   2 Na+ [extracellular] + sulfochenodeoxycholate [extracellular] -> 2 Na+ [cytosol] + sulfochenodeoxycholate [cytosol]
   Genes: Slc10a2 or Slc10a1
   Evidence: PMID 11076396, 11819755, 17404808, 6384004

3598. Transport of Bile Acid, Sulfochenodeoxycholate, Active Transport (HC02220te)
   ATP [cytosol] + H2O [cytosol] + sulfochenodeoxycholate [cytosol] -> ADP [cytosol] + H+ [cytosol] + Pi [cytosol] + sulfochenodeoxycholate [extracellular]
   Genes: Abcc2 or MGP_PahariEiJ_G0017261 or Abcc3 or Abcc4
   Evidence: PMID 19498215

3599. HMR_5987
   Fe2+ [extracellular] + H+ [extracellular] -> Fe2+ [cytosol] + H+ [cytosol]
   Genes: Slc11a2 or Slc40a1 or Slc11a1
   Evidence: PMID 14530970

3600. HMR_9197
   Fe2+ [cytosol] -> Fe2+ [extracellular]
   Genes: Slc40a1

3601. HMR_5420
   Fe2+ [cytosol] -> Fe2+ [mitochondria]
   Genes: Slc25a28 or Slc25a37

3602. Transport of Iron (Fe2+), Mitochondrial (FE2tm)
   Fe2+ [cytosol] + H+ [inner mitochondria] -> Fe2+ [mitochondria] + H+ [mitochondria]
   Evidence: PMID 10383398, 12755454

3603. HMR_5989
   H+ [extracellular] + zinc [extracellular] -> H+ [cytosol] + zinc [cytosol]
   Genes: Slc39a6 or Slc39a4 or Slc11a2 or Slc7a6 or Slc39a1 or Slc39a8 or Slc39a10 or Slc39a2 or Slc39a14 or Slc39a3 or Slc39a5
   Evidence: PMID 14530970

3604. HMR_6370
   zinc [cytosol] -> zinc [extracellular]
   Genes: Slc30a1
   Evidence: PMID 12748859

3605. HMR_9199
   zinc [cytosol] -> zinc [Golgi apparatus]
   Genes: Slc30a6 or Slc30a7

3606. HMR_9200
   zinc [cytosol] <-> zinc [endoplasmic reticulum]
   Genes: Slc39a7

3607. HMR_6059
   H+ [extracellular] + thiamin [extracellular] -> H+ [cytosol] + thiamin [cytosol]
   Genes: Slc19a3 or Slc19a2
   Evidence: PMID 14770311

3608. Thiamine Transport in via Proton Symport, Mitochondrial (THMt2m), EC 2.3.1.21
   thiamin [cytosol] + H+ [inner mitochondria] -> H+ [mitochondria] + thiamin [mitochondria]
   Evidence: PMID 12014993

3609. Transport of Thiamine (THMATPe)
   ATP [cytosol] + H2O [cytosol] + thiamin [cytosol] -> ADP [cytosol] + H+ [cytosol] + Pi [cytosol] + thiamin [extracellular]
   Evidence: PMID 10964259, 8254515

3610. Thiamine Transprot (Passive - Red Blood Cell) (THMtrbc)
   thiamin [extracellular] <-> thiamin [cytosol]
   Evidence: PMID 21749716

3611. Thiamine Transport in via Proton Antiport (THMt3)
   H+ [cytosol] + thiamin [extracellular] <-> H+ [extracellular] + thiamin [cytosol]
   Genes: Slc19a3 or Slc19a2

3612. HMR_6251
   LTD4 [cytosol] <-> LTD4 [extracellular]
   Evidence: PMID 12883891, 12856180, 11023036, 1554704, 18021224, 4553030, 793184, 8725559, 8781017, 12739169

3613. HMR_6354
   deoxyinosine [extracellular] + Na+ [extracellular] -> deoxyinosine [cytosol] + Na+ [cytosol]
   Genes: Slc28a3 or Slc28a2 or MGP_PahariEiJ_G0025659
   Evidence: PMID 12856181, 10772724

3614. HMR_6369
   deoxyinosine [cytosol] -> deoxyinosine [extracellular]
   Genes: Slc29a2 or Slc29a1
   Evidence: PMID 12838422, 12006583, 14747464, 16595656, 17187757, 17279066, 7479738

3615. HMR 6365 (HMR_6365)
   deoxyinosine [extracellular] + 2 Na+ [extracellular] -> deoxyinosine [cytosol] + 2 Na+ [cytosol]
   Genes: Slc28a3
   Evidence: PMID 12856181

3616. HMR_6392
   ATP [cytosol] + H2O [cytosol] + sulfotaurolithocholate [cytosol] -> ADP [cytosol] + H+ [cytosol] + Pi [cytosol] + sulfotaurolithocholate [extracellular]
   Genes: Abcc1
   Evidence: PMID 17404808

3617. HMR 9621 (HMR_9621)
   Na+ [extracellular] + sulfotaurolithocholate [extracellular] -> Na+ [cytosol] + sulfotaurolithocholate [cytosol]
   Genes: Slc10a6

3618. HMR_6991
   nitrite [cytosol] <-> nitrite [extracellular]

3619. Nitrite Dioxide Transport, Assumed Diffusion (NO2te)
   H+ [extracellular] + nitrite [extracellular] <-> H+ [cytosol] + nitrite [cytosol]

3620. HMR_7639
   D-aspartate [extracellular] + H+ [extracellular] + K+ [cytosol] + 3 Na+ [extracellular] -> D-aspartate [cytosol] + H+ [cytosol] + K+ [extracellular] + 3 Na+ [cytosol]
   Genes: Slc1a1 or Slc1a3 or Slc1a2 or Slc1a7 or Slc1a6

3621. HMR_7640
   D-aspartate [cytosol] <-> D-aspartate [peroxisome]

3622. D-Aspartate Transport, Extracellular (ASPDTDe)
   D-aspartate [cytosol] <-> D-aspartate [extracellular]

3623. HMR_7666
   biotin [extracellular] + H+ [extracellular] -> biotin [cytosol] + H+ [cytosol]
   Genes: Slc16a1

3624. HMR_7665
   biotin [cytosol] <-> biotin [nucleus]

3625. Biotin Reversible Transport via Proton Symport, Mitochondria (BTNt2m), EC 3.5.1.12
   biotin [cytosol] + H+ [cytosol] <-> H+ [mitochondria] + biotin [mitochondria]
   Genes: Slc16a1
   Evidence: PMID 12949353, 15121743, 16011464

3626. Release of Biotin Across the Basolatral Membrane (BTNTe)
   biotin [cytosol] -> biotin [extracellular]
   Evidence: PMID 1953660, 21749321

3627. HMR_7667
   ATP [cytosol] + biotin [extracellular] + H2O [cytosol] + 2 Na+ [extracellular] -> ADP [cytosol] + biotin [cytosol] + H+ [cytosol] + 2 Na+ [cytosol] + Pi [cytosol]
   Genes: Slc5a6